Ankrd29
Organism: Rattus norvegicus (translated from human by orthology)
Identifier: A0A8I6A693

Regulation collected from pathway and interaction resources:
1. A0A0G2JSI8 regulates transcription of Ankrd29 [HTRIdb; PMID 20610535]